Phenylalanine, tyrosine and tryptophan biosynthesis - Penicillium psychrofluorescens
KEGG pathway ppsf00400
Organism: Penicillium psychrofluorescens (Eukaryotes > Fungi > Ascomycetes > Eurotiomycetes)
Derived from the reference map by orthology, which does not show that the pathway is active here.
Only part of this genome's gene assignments is listed here.
Class: Metabolism > Amino acid metabolism

Tryptophan biosynthesis, chorismate => tryptophan (module M00023, complete in this genome):
1. Chorismate => Anthranilate. Chorismate + Ammonia <=> Anthranilate + Pyruvate + H2O (R00985, EC 4.1.3.27). Catalysed by anthranilate synthase component I: trpE (300794979); anthranilate synthase / indole-3-glycerol phosphate synthase / phosphoribosylanthranilate isomerase: PFLUO_LOCUS5960 (300791963). Alternatively: Chorismate + L-Glutamine <=> Anthranilate + Pyruvate + L-Glutamate (R00986, EC 4.1.3.27). Catalysed by anthranilate synthase component I: trpE; anthranilate synthase / indole-3-glycerol phosphate synthase / phosphoribosylanthranilate isomerase: PFLUO_LOCUS5960.
2. Anthranilate <=> N-(5-Phospho-D-ribosyl)anthranilate. Reaction R01073.
3. N-(5-Phospho-D-ribosyl)anthranilate <=> 1-(2-Carboxyphenylamino)-1-deoxy-D-ribulose 5-phosphate (R03509, EC 5.3.1.24). Catalysed by anthranilate synthase / indole-3-glycerol phosphate synthase / phosphoribosylanthranilate isomerase: PFLUO_LOCUS5960.
4. 1-(2-Carboxyphenylamino)-1-deoxy-D-ribulose 5-phosphate <=> Indoleglycerol phosphate. 1-(2-Carboxyphenylamino)-1-deoxy-D-ribulose 5-phosphate <=> Indoleglycerol phosphate + CO2 + H2O (R03508, EC 4.1.1.48). Catalysed by anthranilate synthase / indole-3-glycerol phosphate synthase / phosphoribosylanthranilate isomerase: PFLUO_LOCUS5960.
5. Indoleglycerol phosphate <=> L-Tryptophan. L-Serine + Indoleglycerol phosphate <=> L-Tryptophan + D-Glyceraldehyde 3-phosphate + H2O (R02722, EC 4.2.1.20). Catalysed by tryptophan synthase: trpB (300788010), PFLUO_LOCUS8593 (300794888); tryptophan synthase beta chain: PFLUO_LOCUS9432 (300795821).

Phenylalanine biosynthesis, chorismate => phenylpyruvate => phenylalanine (module M00024, complete in this genome):
1. Chorismate <=> Prephenate (R01715, EC 5.4.99.5). Catalysed by chorismate mutase: PFLUO_LOCUS5027 (300790928).
2. Prephenate => Phenylpyruvate. Prephenate <=> Phenylpyruvate + H2O + CO2 (R01373, EC 4.2.1.51). Catalysed by prephenate dehydratase: PFLUO_LOCUS8404 (300794679).
3. Phenylpyruvate <=> L-Phenylalanine. L-Phenylalanine + 2-Oxoglutarate <=> Phenylpyruvate + L-Glutamate (R00694, EC 2.6.1.1, 2.6.1.5, 2.6.1.57, 2.6.1.9). Catalysed by histidinol-phosphate aminotransferase: PFLUO_LOCUS956 (300795962); aromatic amino acid aminotransferase I / 2-aminoadipate transaminase: PFLUO_LOCUS2359 (300787963), PFLUO_LOCUS2802 (300788456); aspartate aminotransferase, cytoplasmic: PFLUO_LOCUS3273 (300788979), PFLUO_LOCUS3731 (300789488); aspartate aminotransferase, mitochondrial: PFLUO_LOCUS6642 (300792721); bifunctional aspartate aminotransferase and glutamate/aspartate-prephenate aminotransferase: PFLUO_LOCUS336 (300789075).

Tyrosine biosynthesis, chorismate => HPP => tyrosine (module M00025, complete in this genome):
1. Chorismate <=> Prephenate. Reaction R01715 (PFLUO_LOCUS5027), as in step 1 of module M00024.
2. Prephenate <=> 3-(4-Hydroxyphenyl)pyruvate. Prephenate + NADP+ <=> 3-(4-Hydroxyphenyl)pyruvate + CO2 + NADPH + H+ (R01730, EC 1.3.1.13). Catalysed by prephenate dehydrogenase (NADP+): PFLUO_LOCUS3831 (300789599).
3. 3-(4-Hydroxyphenyl)pyruvate <=> L-Tyrosine. L-Tyrosine + 2-Oxoglutarate <=> 3-(4-Hydroxyphenyl)pyruvate + L-Glutamate (R00734, EC 2.6.1.1, 2.6.1.5, 2.6.1.57, 2.6.1.9). Catalysed by histidinol-phosphate aminotransferase: PFLUO_LOCUS956; aromatic amino acid aminotransferase I / 2-aminoadipate transaminase: PFLUO_LOCUS2359, PFLUO_LOCUS2802; aspartate aminotransferase, cytoplasmic: PFLUO_LOCUS3273, PFLUO_LOCUS3731; aspartate aminotransferase, mitochondrial: PFLUO_LOCUS6642; bifunctional aspartate aminotransferase and glutamate/aspartate-prephenate aminotransferase: PFLUO_LOCUS336.

Phenylalanine biosynthesis, chorismate => arogenate => phenylalanine (module M00910, partly present):
1. Chorismate <=> Prephenate. Reaction R01715 (PFLUO_LOCUS5027), as in step 1 of module M00024.
2. Prephenate => L-Arogenate. Oxaloacetate + L-Arogenate <=> L-Aspartate + Prephenate (R01731, EC 2.6.1.78). Catalysed by bifunctional aspartate aminotransferase and glutamate/aspartate-prephenate aminotransferase: PFLUO_LOCUS336. Alternatively: L-Arogenate + 2-Oxoglutarate <=> Prephenate + L-Glutamate (R07276, EC 2.6.1.79). Catalysed by bifunctional aspartate aminotransferase and glutamate/aspartate-prephenate aminotransferase: PFLUO_LOCUS336.
3. L-Arogenate => L-Phenylalanine. L-Arogenate <=> L-Phenylalanine + H2O + CO2 (R00691, EC 4.2.1.51). Catalysed by prephenate dehydratase: PFLUO_LOCUS8404.

Further reactions:
- Phosphoenolpyruvate + D-Erythrose 4-phosphate => 2-Dehydro-3-deoxy-D-arabino-heptonate 7-phosphate. Phosphoenolpyruvate + D-Erythrose 4-phosphate + H2O <=> 2-Dehydro-3-deoxy-D-arabino-heptonate 7-phosphate + Orthophosphate (R01826, EC 2.5.1.54). Catalysed by 3-deoxy-7-phosphoheptulonate synthase: PFLUO_LOCUS154 (300787053), PFLUO_LOCUS2736 (300788382), PFLUO_LOCUS3134 (300788825), PFLUO_LOCUS7917 (300794137).
- 3-Dehydroquinate <=> 3-Dehydroshikimate. 3-Dehydroquinate <=> 3-Dehydroshikimate + H2O (R03084, EC 4.2.1.10). Catalysed by 3-dehydroquinate dehydratase I: PFLUO_LOCUS8236 (300794492); 3-dehydroquinate dehydratase II: PFLUO_LOCUS2268 (300787862), PFLUO_LOCUS5233 (300791156).
- 5-O-(1-Carboxyvinyl)-3-phosphoshikimate => Chorismate. 5-O-(1-Carboxyvinyl)-3-phosphoshikimate <=> Chorismate + Orthophosphate (R01714, EC 4.2.3.5). Catalysed by chorismate synthase: PFLUO_LOCUS1877 (300787427).
- 3-Dehydroshikimate => 3,4-Dihydroxybenzoate. 3-Dehydroshikimate <=> 3,4-Dihydroxybenzoate + H2O (R01627, EC 4.2.1.118). Catalysed by 3-dehydroshikimate dehydratase: PFLUO_LOCUS23 (300787897), PFLUO_LOCUS5228 (300791150), PFLUO_LOCUS8167 (300794415).
- Indoleglycerol phosphate <=> Indole. Indoleglycerol phosphate <=> Indole + D-Glyceraldehyde 3-phosphate (R02340, EC 4.2.1.20). Catalysed by tryptophan synthase beta chain: PFLUO_LOCUS9432.
- Indole => L-Tryptophan. L-Serine + Indole <=> L-Tryptophan + H2O (R00674, EC 4.2.1.20). Catalysed by tryptophan synthase beta chain: PFLUO_LOCUS9432.
- L-Phenylalanine => Phenylpyruvate. L-Phenylalanine + H2O + Oxygen <=> Phenylpyruvate + Ammonia + Hydrogen peroxide (R00689, EC 1.4.3.2). Catalysed by L-amino-acid oxidase: PFLUO_LOCUS4400 (300790232).
- L-Tyrosine => 3-(4-Hydroxyphenyl)pyruvate. L-Tyrosine + H2O + Oxygen <=> 3-(4-Hydroxyphenyl)pyruvate + Ammonia + Hydrogen peroxide (R00729, EC 1.4.3.2). Catalysed by L-amino-acid oxidase: PFLUO_LOCUS4400.

Modules complete in this genome:
- Shikimate pathway, phosphoenolpyruvate + erythrose-4P => chorismate (M00022)
- Tryptophan biosynthesis, chorismate => tryptophan (M00023)
- Phenylalanine biosynthesis, chorismate => phenylpyruvate => phenylalanine (M00024)
- Tyrosine biosynthesis, chorismate => HPP => tyrosine (M00025)
